Pathway: Biosynthesis of various plant secondary metabolites - Paenarthrobacter aurescens
KEGG pathway aau00999
Organism: Paenarthrobacter aurescens (Prokaryotes > Bacteria > Actinomycetota > Paenarthrobacter)
Derived from the reference map by orthology, which does not show that the pathway is active here.
Class: Metabolism > Biosynthesis of other secondary metabolites

Reactions:
  L-Methionine => S-Adenosyl-L-methionine. Orthophosphate + Diphosphate + S-Adenosyl-L-methionine <=> ATP + L-Methionine + H2O (R00177, EC 2.5.1.6). Catalysed by S-adenosylmethionine synthetase: metK (AAur_2259).
  cis-beta-D-Glucosyl-2-hydroxycinnamate => cis-2-Hydroxycinnamate. cis-beta-D-Glucosyl-2-hydroxycinnamate + H2O <=> cis-2-Hydroxycinnamate + D-Glucose (R04998, EC 3.2.1.21). Catalysed by beta-glucosidase: AAur_pTC20157, AAur_0658, AAur_1900; beta-glucosidase: bglA (AAur_0085), bglA (AAur_2950).
